UMP biosynthesis via salvage pathway in Pseudomonas baltica

Class: Pyrimidine metabolism. Proteins placed by automatic annotation (unreviewed entries).

Sub-pathway: UMP from uracil
Step 1 of 1: uracil phosphoribosyltransferase (EC 2.4.2.9). Genes: upp (H7993_16355, A0A7X1G7J7)
  UMP + diphosphate = 5-phospho-alpha-D-ribose 1-diphosphate + uracil [RHEA:13017]
